EMBL GEMs Aggregatibacter actinomycetemcomitans 624: Glutamate metabolism
Organism: Aggregatibacter actinomycetemcomitans 624
5 reactions and 3 genes.
The model file names no subsystems; reactions are grouped by the subsystem or pathway that their identifiers have in BiGG, VMH, KEGG or MetaCyc, so a group may be only a fragment of its pathway.

- L-Glutamine + H2O => L-Glutamate + Ammonium in the periplasm. Glutaminase (EC 6.3.5.5), encoded by WP_005542467.1.
- ATP + L-Glutamate + Ammonium => ADP + L-Glutamine + H+ + Phosphate in the cytosol. Glutamine synthetase (EC 6.3.1.2), encoded by WP_005541013.1.
- L-Glutamine + H2O => L-Glutamate + Ammonium in the cytosol. Glutaminase (EC 6.3.5.5), encoded by WP_005542467.1.
- L-Glutamate + H2O + NAD+ => 2-Oxoglutarate + H+ + NADH + Ammonium in the cytosol. Glutamate dehydrogenase  NAD (EC 1.4.1.4), encoded by WP_005552949.1.
- L-Glutamate + H2O + NADP+ <=> 2-Oxoglutarate + H+ + NADPH + Ammonium in the cytosol. Glutamate dehydrogenase (NADP) (EC 1.4.1.4), encoded by WP_005552949.1.